L-lysine biosynthesis via DAP pathway in Longimycelium tulufanense

Class: Amino-acid biosynthesis. Proteins placed by automatic annotation (unreviewed entries).

Sub-pathway: (S)-tetrahydrodipicolinate from L-aspartate
Step 1 of 4: aspartate kinase (EC 2.7.2.4). Genes: lysC (GCM10012275_55370, A0A8J3CDI5)
  L-aspartate + ATP = 4-phospho-L-aspartate + ADP [RHEA:23776]
Step 2 of 4: aspartate-semialdehyde dehydrogenase (EC 1.2.1.11). Genes: asd (GCM10012275_55360, A0A8J3CHU5)
  L-aspartate 4-semialdehyde + phosphate + NADP(+) = 4-phospho-L-aspartate + NADPH + H(+) [RHEA:24284]
Step 3 of 4: 4-hydroxy-tetrahydrodipicolinate synthase (EC 4.3.3.7). Genes: dapA (GCM10012275_06490, A0A8J3C6C5)
  L-aspartate 4-semialdehyde + pyruvate = (2S,4S)-4-hydroxy-2,3,4,5-tetrahydrodipicolinate + H2O + H(+) [RHEA:34171]
Step 4 of 4: 4-hydroxy-tetrahydrodipicolinate reductase (EC 1.17.1.8). Genes: dapB (GCM10012275_06680, A0A8J3FTD2)
  (S)-2,3,4,5-tetrahydrodipicolinate + NADP(+) + H2O = (2S,4S)-4-hydroxy-2,3,4,5-tetrahydrodipicolinate + NADPH + H(+) [RHEA:35331]
  (S)-2,3,4,5-tetrahydrodipicolinate + NAD(+) + H2O = (2S,4S)-4-hydroxy-2,3,4,5-tetrahydrodipicolinate + NADH + H(+) [RHEA:35323]

Sub-pathway: LL-2,6-diaminopimelate from (S)-tetrahydrodipicolinate (succinylase route)
Step 1 of 3: 2,3,4,5-tetrahydropyridine-2,6-dicarboxylate N-succinyltransferase (EC 2.3.1.117). Genes: dapD (GCM10012275_12430, A0A8J3FVB7)
  (S)-2,3,4,5-tetrahydrodipicolinate + succinyl-CoA + H2O = (S)-2-succinylamino-6-oxoheptanedioate + CoA [RHEA:17325]

Sub-pathway: DL-2,6-diaminopimelate from LL-2,6-diaminopimelate
Step 1 of 1: diaminopimelate epimerase (EC 5.1.1.7). Genes: dapF (GCM10012275_36210, A0A8J3CG17)
  (2S,6S)-2,6-diaminopimelate = meso-2,6-diaminopimelate [RHEA:15393]

Sub-pathway: L-lysine from DL-2,6-diaminopimelate
Step 1 of 1: diaminopimelate decarboxylase (EC 4.1.1.20). Genes: lysA (GCM10012275_02730, A0A8J3CA09), lysA (GCM10012275_50190, A0A8J3CJV7)
  meso-2,6-diaminopimelate + H(+) = L-lysine + CO2 [RHEA:15101]
